L-homocysteine biosynthesis in Opisthocomus hoazin

Class: Amino-acid biosynthesis. Proteins placed by automatic annotation (unreviewed entries).

Sub-pathway: L-homocysteine from S-adenosyl-L-homocysteine
Step 1 of 1: adenosylhomocysteinase (EC 3.13.2.1). Genes: N306_12763 (A0A091WJ52)
  S-adenosyl-L-homocysteine + H2O = L-homocysteine + adenosine [RHEA:21708]
